Cell cycle organisation > cell cycle control > cyclin-dependent regulation > cyclin activities > cyclin (CYCB)
Davidia involucrata, MapMan bin assignment (PLAZA 5.0)

Identifier: 13.1.1.1.2
Parent bin: Cell cycle organisation > cell cycle control > cyclin-dependent regulation > cyclin activities

Genes assigned to this bin (5):
Dinv29320, Dinv19578, Dinv40175, Dinv31949, Dinv42467
